MapMan bin: RNA processing > pre-mRNA splicing > spliceosome assembly and disassembly > Intron-Lariat Spliceosome (ILS) complex > helicase component Prp43
Species: Citrus clementina
Database: MapMan bin assignment (PLAZA 5.0)
Identifier: 16.2.7.3.3
Parent bin: RNA processing > pre-mRNA splicing > spliceosome assembly and disassembly > Intron-Lariat Spliceosome (ILS) complex

Genes assigned to this bin (1):
- LOC18050133 (probable pre-mRNA-splicing factor ATP-dependent RNA helicase DEAH2)
